Pathway: Folate transport and metabolism - Oncorhynchus mykiss (rainbow trout)
KEGG pathway omy04981
Organism: Oncorhynchus mykiss (rainbow trout) (Eukaryotes > Animals > Fishes > other Teleostei)
The steps and any description are KEGG's general ones. This genome's genes are matched to them by orthology.
Class: Organismal Systems > Digestive system

[Genes]
* 110502187: dihydrofolate reductase-like [K00287; EC 1.5.1.3]
* zgc:153031 (110522864): dihydrofolate reductase isoform X1 [K00287; EC 1.5.1.3]
* dhfr (110536425): dihydrofolate reductase [K00287; EC 1.5.1.3]
* mthfd1b (110497985): C-1-tetrahydrofolate synthase, cytoplasmic [K00288; EC 1.5.1.5, 3.5.4.9, 6.3.4.3]
* 110521990: C-1-tetrahydrofolate synthase, cytoplasmic [K00288; EC 1.5.1.5, 3.5.4.9, 6.3.4.3]
* bhmt (110509664): betaine--homocysteine S-methyltransferase 1 [K00544; EC 2.1.1.5]
* bhmt (110523446): betaine--homocysteine S-methyltransferase 1 [K00544; EC 2.1.1.5]
* zgc:172121 (110527472): homocysteine S-methyltransferase [K00547; EC 2.1.1.10]
* 110499554: methionine synthase isoform X1 [K00548; EC 2.1.1.13]
* mtr (110519474): methionine synthase isoform X1 [K00548; EC 2.1.1.13]
* tyms (110489946): thymidylate synthase [K00560; EC 2.1.1.45]
* shmt2 (110494773): serine hydroxymethyltransferase, mitochondrial isoform X1 [K00600; EC 2.1.2.1]
* 110514212: serine hydroxymethyltransferase, cytosolic-like [K00600; EC 2.1.2.1]
* shmt1 (110514494): serine hydroxymethyltransferase, cytosolic-like [K00600; EC 2.1.2.1]
* fpgs (110523240): folylpolyglutamate synthase, mitochondrial [K01930; EC 6.3.2.17]
* 110535856: folylpolyglutamate synthase, mitochondrial isoform X1 [K01930; EC 6.3.2.17]
* 110506887: 5-formyltetrahydrofolate cyclo-ligase [K01934; EC 6.3.3.2]
* 110506892: 5-formyltetrahydrofolate cyclo-ligase [K01934; EC 6.3.3.2]
* mrp1 (100313949): multidrug resistance protein 1 [K05665; EC 7.6.2.3]
* 110485729: multidrug resistance-associated protein 1 isoform X1 [K05665; EC 7.6.2.3]
* 110493494: multidrug resistance-associated protein 1 [K05665; EC 7.6.2.3]
* abcc1 (110515631): multidrug resistance-associated protein 1 isoform X1 [K05665; EC 7.6.2.3]
* 110538797: multidrug resistance-associated protein 1 isoform X1 [K05665; EC 7.6.2.3]
* 110539044: multidrug resistance-associated protein 1 isoform X1 [K05665; EC 7.6.2.3]
* abcc2 (100136687): ATP-binding cassette, subfamily C (CFTR/MRP), member 2 [K05666]
* 100313950: ATP-binding cassette, subfamily C (CFTR/MRP), member 3 [K05667]
* abcc3 (110498872): ATP-binding cassette, subfamily C (CFTR/MRP), member 3 [K05667]
* abcc5 (100499620): ATP-binding cassette, subfamily C (CFTR/MRP), member 5 [K05668]
* wu:fb13g09 (110488994): ATP-binding cassette, subfamily C (CFTR/MRP), member 5 [K05668]
* 100653440: multidrug resistance-associated protein 4 isoform X1 [K05673]
* 110495777: multidrug resistance-associated protein 4 isoform X1 [K05673]
* abcg2 (100136722): breast cancer resistance protein [K05681]
* 110517082: broad substrate specificity ATP-binding cassette transporter ABCG2 [K05681]
* 110532888: broad substrate specificity ATP-binding cassette transporter ABCG2 [K05681]
* 110534550: broad substrate specificity ATP-binding cassette transporter ABCG2 [K05681]
* 118936733: broad substrate specificity ATP-binding cassette transporter ABCG2-like [K05681]
* abcg2b (118947744): broad substrate specificity ATP-binding cassette transporter ABCG2b isoform X1 [K05681]
* slc22a6l (110510119): MFS transporter, OCT family, solute carrier family 22 (organic anion transporter), member 6 [K08203]
* folr (110503190): folate receptor [K13649]
* zgc:174356 (110497738): MFS transporter, PCFT/HCP family, solute carrier family 46 (folate transporter), member 1 [K14613]
* slc46a1 (110503850): MFS transporter, PCFT/HCP family, solute carrier family 46 (folate transporter), member 1 [K14613]
* 110491842: methylenetetrahydrofolate reductase [K25004; EC 1.5.1.53]
* 110532243: methylenetetrahydrofolate reductase [K25004; EC 1.5.1.53]
